Organism: Homo sapiens
Evidence: text mining, prediction, high-throughput screens or automatic expansion of pathway diagrams; not curated as such by hand

Text-mined or predicted regulation:
1. PRDM14 (PR domain zinc finger protein 14) regulates transcription of [this gene product] [PAZAR, DoRothEA confidence D; PMID 20953172]
2. Transcription factors without a cited paper, each regulates transcription of [this gene product]: CEBPA, CTCF, SOX2, TFAP2C [PAZAR, DoRothEA confidence D]

Target: KY
Identifier: Q8NBH2
Protein name: Kyphoscoliosis peptidase